MapMan bin: Coenzyme metabolism > coenzyme A biosynthesis
Species: Musa acuminata
Database: MapMan bin assignment (PLAZA 5.0)
Identifier: 7.4
Parent bin: Coenzyme metabolism
Child terms with annotated genes: Coenzyme metabolism > coenzyme A biosynthesis > pantothenate biosynthesis (2); Coenzyme metabolism > coenzyme A biosynthesis > pantothenate kinase (2); Coenzyme metabolism > coenzyme A biosynthesis > phosphopantothenoylcysteine synthetase (1); Coenzyme metabolism > coenzyme A biosynthesis > phosphopantothenoylcysteine decarboxylase (3); Coenzyme metabolism > coenzyme A biosynthesis > phosphopantetheine adenylyl transferase (2); Coenzyme metabolism > coenzyme A biosynthesis > dephospho-coenzyme A kinase (1)

Coenzyme metabolism > coenzyme A biosynthesis > pantothenate biosynthesis (2):
Ma07_g02550, Ma10_g14820

Coenzyme metabolism > coenzyme A biosynthesis > pantothenate kinase (2):
Ma09_g27940, Ma06_g10670

Coenzyme metabolism > coenzyme A biosynthesis > phosphopantothenoylcysteine synthetase (1):
Ma07_g20630

Coenzyme metabolism > coenzyme A biosynthesis > phosphopantothenoylcysteine decarboxylase (3):
Ma09_g20820, Ma09_g20830, Ma09_g02070

Coenzyme metabolism > coenzyme A biosynthesis > phosphopantetheine adenylyl transferase (2):
Ma01_g05650 Ma02_g11490

Coenzyme metabolism > coenzyme A biosynthesis > dephospho-coenzyme A kinase (1):
Ma02_g04240
